Organism: Caballeronia mineralivorans PML1(12). Proteins placed by automatic annotation (unreviewed entries).

Sub-pathway: (R)-pantoate from 3-methyl-2-oxobutanoate
Step 1 of 2: 3-methyl-2-oxobutanoate hydroxymethyltransferase (EC 2.1.2.11). Genes: panB (EOS_29535, A0A0J1CPQ5)
  (6R)-5,10-methylene-5,6,7,8-tetrahydrofolate + 3-methyl-2-oxobutanoate + H2O = 2-dehydropantoate + (6S)-5,6,7,8-tetrahydrofolate [RHEA:11824]
Step 2 of 2: 2-dehydropantoate 2-reductase (EC 1.1.1.169). Genes: EOS_34030 (A0A0J1CN14), EOS_13100 (A0A0J1CZ30), EOS_10735 (A0A0J1D0H4), EOS_04660 (A0A0J1D3R2), EOS_33560 (A0A0J1FQ84), EOS_18295 (A0A0J1FXU7)
  (R)-pantoate + NADP(+) = 2-dehydropantoate + NADPH + H(+) [RHEA:16233]

Sub-pathway: beta-alanine from L-aspartate
Step 1 of 1: aspartate 1-decarboxylase (EC 4.1.1.11). Genes: panD (EOS_31140, A0A0J1CP19)
  L-aspartate + H(+) = beta-alanine + CO2 [RHEA:19497]

Sub-pathway: (R)-pantothenate from (R)-pantoate and beta-alanine
Step 1 of 1: pantoate--beta-alanine ligase (AMP-forming) (EC 6.3.2.1). Genes: panC (EOS_31145, A0A0J1CNN2)
  (R)-pantoate + beta-alanine + ATP = (R)-pantothenate + AMP + diphosphate + H(+) [RHEA:10912]

Pathway: (R)-pantothenate biosynthesis (cofactor biosynthesis) in Caballeronia mineralivorans PML1(12).
